A KEGG organism pathway
Organism: Ketogulonicigenium robustum (Prokaryotes > Bacteria > Alphaproteobacteria > Ketogulonicigenium)
Derived from the reference map by orthology, which does not show that the pathway is active here.

## Reactions
- L-Tyrosine <=> 3-(4-Hydroxyphenyl)pyruvate. L-Tyrosine + 2-Oxoglutarate <=> 3-(4-Hydroxyphenyl)pyruvate + L-Glutamate (R00734, EC 2.6.1.1, 2.6.1.9). Catalysed by aspartate aminotransferase: aspB (BVG79_00956), patA (BVG79_p1000111); aspartate aminotransferase: tyrB (BVG79_00328); histidinol-phosphate aminotransferase: hisC (BVG79_00702), hisC (BVG79_01810).
- 3-Fumarylpyruvate => Pyruvate + Fumarate. 3-Fumarylpyruvate + H2O <=> Fumarate + Pyruvate (R01085, EC 3.7.1.20). Catalysed by fumarylpyruvate hydrolase: nagK (BVG79_01473).
- Succinate semialdehyde => Succinate. Succinate semialdehyde + NAD+ + H2O <=> Succinate + NADH + H+ (R00713, EC 1.2.1.16). Catalysed by succinate-semialdehyde dehydrogenase / glutarate-semialdehyde dehydrogenase: gabD (BVG79_00065), gabD (BVG79_00067).
- Succinate semialdehyde => Succinate. Succinate semialdehyde + NADP+ + H2O <=> Succinate + NADPH + H+ (R00714, EC 1.2.1.16, 1.2.1.79). Catalysed by succinate-semialdehyde dehydrogenase / glutarate-semialdehyde dehydrogenase: gabD.
- 3,4-Dihydroxyphenylethyleneglycol <=> 3,4-Dihydroxymandelaldehyde. 3,4-Dihydroxyphenylethyleneglycol + NAD+ <=> 3,4-Dihydroxymandelaldehyde + NADH + H+ (R04880, EC 1.1.1.1). Catalysed by S-(hydroxymethyl)glutathione dehydrogenase / alcohol dehydrogenase: adhC (BVG79_00155).

Name of this pathway: Tyrosine metabolism - Ketogulonicigenium robustum
KEGG pathway kro00350
Class: Metabolism > Amino acid metabolism
